Formaldehyde degradation in Methylosinus sporium

Class: One-carbon metabolism. Proteins placed by automatic annotation (unreviewed entries).

Sub-pathway: formate from formaldehyde (H(4)MPT route)
Step 3 of 5: methenyltetrahydromethanopterin cyclohydrolase (EC 3.5.4.27). Genes: mch (C5689_13935, A0A2U1SNW4)
  5,10-methenyl-5,6,7,8-tetrahydromethanopterin + H2O = N(5)-formyl-5,6,7,8-tetrahydromethanopterin + H(+) [RHEA:19053]
Step 4 of 5: formylmethanofuran--tetrahydromethanopterin N-formyltransferase (EC 2.3.1.101). Genes: fhcD (C5689_04930, A0A2U1SU34)
  N-formylmethanofuran + 5,6,7,8-tetrahydromethanopterin + H(+) = N(5)-formyl-5,6,7,8-tetrahydromethanopterin + methanofuran [RHEA:18061]
